Organism: Sinorhizobium americanum. Proteins placed by automatic annotation (unreviewed entries).

Other members. Genes: lspA (SAMCFNEI73_Ch0401, A0A1L3LI87)

Pathway: lipoprotein biosynthesis (signal peptide cleavage) (protein modification) in Sinorhizobium americanum.
